UDP-alpha-D-glucuronate biosynthesis in Phytoactinopolyspora halophila

Class: Nucleotide-sugar biosynthesis. Proteins placed by automatic annotation (unreviewed entries).

Sub-pathway: UDP-alpha-D-glucuronate from UDP-alpha-D-glucose
Step 1 of 1: UDP-glucose 6-dehydrogenase (EC 1.1.1.22). Genes: DPM12_18185 (A0A329QEF1), DPM12_02015 (A0A329R3J5)
  UDP-alpha-D-glucose + 2 NAD(+) + H2O = UDP-alpha-D-glucuronate + 2 NADH + 3 H(+) [RHEA:23596]
